# Autophagy - animal - Cherax quadricarinatus (Australian red claw crayfish)
KEGG pathway cqd04140
Organism: Cherax quadricarinatus (Australian red claw crayfish) (Eukaryotes > Animals > other Arthropods > Crustaceans)
Genes are placed on KEGG's reference pathway by orthology. The organism may not use every step.
Class: Cellular Processes > Transport and catabolism

## Interactions and regulation (reference wiring, genes placed by orthology)
* Pi3K92E/Pi3K21B activates Phosphatidylinositol-3,4,5-trisphosphate by phosphorylation.
* Phosphatidylinositol-3,4,5-trisphosphate activates Pdk1.
* Pdk1 activates Akt/128698848 [AKT] by phosphorylation.
* 128701272 [PTEN] inhibits Phosphatidylinositol-3,4,5-trisphosphate by dephosphorylation.
* Ras85D/128688579 [MRAS] indirectly activates Pdk1.
* Dsor1 activates rl by phosphorylation.
* raptor binds mTor.
* Rab39 binds GDP.
* Rab39 binds GTP.
* The complex of RagA-B + RagC-D activates the complex of raptor + mTor + Lst8.
* The complex of raptor + mTor + Lst8 activates Tap42 and 128700960 [RPS6KB].
* The complex of raptor + mTor + Lst8 inhibits Atg1 and Atg13 by phosphorylation.
* Tap42 activates mts/128696339 [PPP2C].
* mts/128696339 [PPP2C] inhibits Atg1 by dephosphorylation.
* Atg1 activates Atg2, Atg13 and Atg6 by phosphorylation.
* Atg1 binds Atg101.
* Atg13 activates Atg9 and 128697429 [VMP1].
* Atg13 binds Atg101.
* 128697429 [VMP1] activates Atg6.
* Atg6 activates Pi3K59F.
* Pi3K59F activates 1-Phosphatidyl-D-myo-inositol by phosphorylation.
* Atg2 binds Atg18a/128690528 [WDR45]/128703375 [WDR45].
* Atg18a/128690528 [WDR45]/128703375 [WDR45] activates Atg16.
* Rheb activates the complex of raptor + mTor + Lst8.
* Lst8 binds mTor.
* Pka-C1 inhibits Atg1, Atg13 and 128702502 [GABARAP]/128686973 [MAP1LC]/128697835 [MAP1LC] by phosphorylation.
* Itpr inhibits Atg6.
* 128686024 [TRAF6] activates Atg1 by ubiquitination.
* Spt20 activates Atg9.
* EndoB activates 128685733 [UVRAG] and Atg9.
* 128685733 [UVRAG] activates Atg6.
* Ire1 indirectly activates 128688052 [JNK].
* PEK activates 128690055 [EIF2S1]/128690205 [EIF2S1] by phosphorylation.
* Gcn2 activates 128690055 [EIF2S1]/128690205 [EIF2S1] by phosphorylation.
* 128690311 [DAPK] activates Atg6 by phosphorylation.
* Dsp1/128687618 [HMGB1] activates Atg6.
* Vps15 activates Pi3K59F.
* 128688147 [MTMR3_4] inhibits 1-Phosphatidyl-1D-myo-inositol 3-phosphate by dephosphorylation.
* 1-Phosphatidyl-1D-myo-inositol 3-phosphate activates Atg18a/128690528 [WDR45]/128703375 [WDR45] and 128704927 [ZFYVE1].
* EDTP inhibits 1-Phosphatidyl-1D-myo-inositol 3-phosphate by dephosphorylation.
* Atg7 activates Atg12 and 128702502 [GABARAP]/128686973 [MAP1LC]/128697835 [MAP1LC].
* Atg12 binds Atg5.
* Atg10 activates Atg12.
* Atg16 binds the complex of Atg5 + Atg12.
* 128694227 [RAB33B] activates Atg16.
* The complex of Atg12 + Atg5 + Atg16 activates Atg3.
* The complex of Atg12 + Atg5 + Atg16 indirectly activates 128702502 [GABARAP]/128686973 [MAP1LC]/128697835 [MAP1LC].
* Atg3 activates 128702502 [GABARAP]/128686973 [MAP1LC]/128697835 [MAP1LC].
* 128702089 [ATG4] activates 128702502 [GABARAP]/128686973 [MAP1LC]/128697835 [MAP1LC].
* Phosphatidylethanolamine binds 128702502 [GABARAP]/128686973 [MAP1LC]/128697835 [MAP1LC].
* 128702502 [GABARAP]/128686973 [MAP1LC]/128697835 [MAP1LC] binds key/138853600 [CALCOCO2].
* key/138853600 [CALCOCO2] binds 128691322 [UBB_C]/128691442 [UBB_C]/128705380 [UBB_C].
* Ykt6 binds Snap29.
* 128702502 [GABARAP]/128686973 [MAP1LC]/128697835 [MAP1LC] binds 128704849 [EPG5], Plekhm1, Vps11 group (Vps11, Vps16A, dor, car, lt, 128700744 [VPS39]), Bruce and 128693731 [GORASP].

## Genes
* Pi3K92E (128700515): phosphatidylinositol 4,5-bisphosphate 3-kinase catalytic subunit delta isoform isoform X1 [K00922; EC 2.7.1.153]
* Pi3K21B (128685383): phosphatidylinositol 3-kinase regulatory subunit alpha isoform X1 [K02649]
* Pdk1 (128698231): 3-phosphoinositide-dependent protein kinase 1 [K06276; EC 2.7.11.1]
* Akt (128695808): RAC-beta serine/threonine-protein kinase A [K04456; EC 2.7.11.1]
* 128698848: RAC serine/threonine-protein kinase-like isoform X1 [K04456; EC 2.7.11.1]
* 128701272: phosphatidylinositol 3,4,5-trisphosphate 3-phosphatase and dual-specificity protein phosphatase PTEN isoform X1 [K01110; EC 3.1.3.16, 3.1.3.48, 3.1.3.67]
* Ras85D (128697738): ras-like protein [K07827]
* 128688579: ras-related protein M-Ras isoform X3 [K07831]
* Dsor1 (128688153): dual specificity mitogen-activated protein kinase kinase 1 isoform X1 [K04368; EC 2.7.12.2]
* rl (128687395): mitogen-activated protein kinase 1 [K04371; EC 2.7.11.24]
* Rheb (128697727): GTP-binding protein Rheb homolog [K07208]
* raptor (128695195): regulatory-associated protein of mTOR isoform X1 [K07204]
* mTor (128684886): serine/threonine-protein kinase mTOR isoform X1 [K07203; EC 2.7.11.1]
* Lst8 (128686761): target of rapamycin complex subunit lst8 [K08266]
* 128700960: ribosomal protein S6 kinase beta-1 [K04688; EC 2.7.11.1]
* Tap42 (128700775): immunoglobulin-binding protein 1 [K17606]
* 128696339: serine/threonine-protein phosphatase 2A catalytic subunit beta isoform [K04382; EC 3.1.3.16]
* mts (128701041): serine/threonine-protein phosphatase 2A catalytic subunit beta isoform [K04382; EC 3.1.3.16]
* Atg1 (128693691): serine/threonine-protein kinase unc-51 [K08269; EC 2.7.11.1]
* Atg13 (128697242): autophagy-related protein 13 isoform X1 [K08331]
* Atg101 (128684577): autophagy-related protein 101 [K19730]
* Atg2 (128696531): autophagy-related protein 2 homolog A [K17906]
* Atg18a (128686862): WD repeat domain phosphoinositide-interacting protein 2 isoform X1 [K17908]
* 128690528: WD repeat domain phosphoinositide-interacting protein 3 [K22991]
* 128703375: WD repeat domain phosphoinositide-interacting protein 4 [K22991]
* Atg9 (128693343): autophagy-related protein 9A [K17907]
* Spt20 (128697458): transcription factor SPT20 homolog isoform X1 [K21245]
* Rab39 (128696332): ras-related protein Rab-39B [K07925]
* IKKepsilon (128705018): serine/threonine-protein kinase TBK1 isoform X1 [K05410; EC 2.7.11.10]
* 128694000: ras-related protein Rab-1A [K07874]
* 138851040: ras-related protein Rab-1A [K07874]
* RagA-B (128686215): ras-related GTP-binding protein A isoform X1 [K16185]
* RagC-D (128698086): ras-related GTP-binding protein C [K16186]
* 128699137: serine/threonine-protein kinase stk11-like isoform X2 [K07298; EC 2.7.11.1]
* Pka-C1 (128704238): cAMP-dependent protein kinase catalytic subunit 1 [K04345; EC 2.7.11.11]
* 128688052: LOW QUALITY PROTEIN: stress-activated protein kinase JNK-like [K04440; EC 2.7.11.24]
* Atg6 (128693943): beclin-1-like protein [K08334]
* Vps15 (128684788): phosphoinositide 3-kinase regulatory subunit 4 isoform X1 [K08333; EC 2.7.11.1]
* Pi3K59F (128684589): phosphatidylinositol 3-kinase catalytic subunit type 3 [K00914; EC 2.7.1.137]
* 128686024: TNF receptor-associated factor 6 isoform X1 [K03175; EC 2.3.2.27]
* 128697429: vacuole membrane protein 1 isoform X1 [K21248]
* 128685733: uncharacterized protein [K21249]
* EndoB (128701717): endophilin-B1 isoform X1 [K11248]
* 128702206: uncharacterized protein [K07359; EC 2.7.11.17]
* Ire1 (128703766): serine/threonine-protein kinase/endoribonuclease IRE1 isoform X1 [K08852; EC 2.7.11.1, 3.1.26.-]
* Itpr (128687473): inositol 1,4,5-trisphosphate receptor isoform X1 [K04958]
* 128690311: LOW QUALITY PROTEIN: death-associated protein kinase 1-like [K08803; EC 2.7.11.1]
* 128687618: high mobility group protein DSP1 [K10802]
* Dsp1 (128704714): high mobility group protein DSP1 [K10802]
* PEK (128686482): eukaryotic translation initiation factor 2-alpha kinase 3 isoform X1 [K08860; EC 2.7.11.1]
* Gcn2 (128686182): eIF-2-alpha kinase GCN2 [K16196; EC 2.7.11.1]
* 128690055: eukaryotic translation initiation factor 2 subunit 1 [K03237]
* 128690205: eukaryotic translation initiation factor 2 subunit 1 [K03237]
* 128688147: phosphatidylinositol-3,5-bisphosphate 3-phosphatase MTMR3 isoform X1 [K18082; EC 3.1.3.48, 3.1.3.64, 3.1.3.95]
* EDTP (128692737): phosphatidylinositol-3,5-bisphosphate 3-phosphatase MTMR14 [K18086; EC 3.1.3.64, 3.1.3.95]
* 128704927: zinc finger FYVE domain-containing protein 1 isoform X1 [K17603]
* Atg12 (128691913): autophagy protein 12-like [K08336]
* Atg5 (128691372): autophagy protein 5 [K08339]
* Atg16 (128689087): autophagy-related protein 16 [K17890]
* Atg7 (128688660): ubiquitin-like modifier-activating enzyme ATG7 isoform X1 [K08337]
* Atg10 (128689287): ubiquitin-like-conjugating enzyme ATG10 [K17888]
* Atg3 (128704797): ubiquitin-like-conjugating enzyme ATG3 isoform X1 [K08343]
* 128694227: ras-related protein Rab-33B isoform X1 [K07920]
* 128702502: gamma-aminobutyric acid receptor-associated protein [K08341]
* 128686973: microtubule-associated proteins 1A/1B light chain 3A isoform X1 [K10435]
* 128697835: microtubule-associated proteins 1A/1B light chain 3A [K10435]
* 128702089: cysteine protease ATG4B isoform X1 [K08342; EC 3.4.22.-]
* key (128697375): optineurin [K19946]
* 138853600: retinitis pigmentosa 1-like 1 protein [K21348]
* 128691322: LOW QUALITY PROTEIN: polyubiquitin-B-like [K08770]
* 128691442: polyubiquitin-C [K08770]
* 128705380: polyubiquitin-C [K08770]
* Snap29 (128702464): synaptosomal-associated protein 29 isoform X1 [K08509]
* Ykt6 (128700950): synaptobrevin homolog YKT6 [K08516]
* 128704849: ectopic P granules protein 5 homolog isoform X1 [K23883]
* Plekhm1 (128693971): pleckstrin homology domain-containing family M member 1 [K23282]
* Vps11 (128687092): vacuolar protein sorting-associated protein 11 homolog isoform X1 [K20179]
* Vps16A (128689933): LOW QUALITY PROTEIN: vacuolar protein sorting-associated protein 16 homolog [K20180]
* dor (128692306): vacuolar protein sorting-associated protein 18 homolog [K20181]
* car (128691734): vacuolar protein sorting-associated protein 33A isoform X1 [K20182]
* 128700744: vam6/Vps39-like protein isoform X1 [K20183]
* lt (138853431): vacuolar protein sorting-associated protein 41 homolog [K20184]
* Bruce (128691771): baculoviral IAP repeat-containing protein 6 isoform X1 [K10586; EC 2.3.2.23]
* 128693731: Golgi reassembly-stacking protein 2 [K26797]
* cathD (128695474): lysosomal aspartic protease [K01379; EC 3.4.23.5]
* 128695777: lysosomal aspartic protease [K01379; EC 3.4.23.5]
* 128686051: procathepsin L [K01365; EC 3.4.22.15]
* 128686052: procathepsin L-like [K01365; EC 3.4.22.15]
* 128686053: cathepsin L-like peptidase [K01365; EC 3.4.22.15]
* 128688078: digestive cysteine proteinase 3 [K01365; EC 3.4.22.15]
* 128689518: digestive cysteine proteinase 1 [K01365; EC 3.4.22.15]
* 128692548: digestive cysteine proteinase 1 [K01365; EC 3.4.22.15]
* 128693223: digestive cysteine proteinase 3 [K01365; EC 3.4.22.15]
* 128703721: digestive cysteine proteinase 3-like [K01365; EC 3.4.22.15]
* 128705191: digestive cysteine proteinase 1-like [K01365; EC 3.4.22.15]
* 128705421: digestive cysteine proteinase 1-like [K01365; EC 3.4.22.15]
* 138851743: digestive cysteine proteinase 1-like [K01365; EC 3.4.22.15]
* 138852477: cathepsin L-like peptidase [K01365; EC 3.4.22.15]
* CtsB (128700704): cathepsin B [K01363; EC 3.4.22.1]
